Alpha-ribazole biosynthesis in Streptomonospora alba

Class: Nucleoside biosynthesis. Proteins placed by automatic annotation (unreviewed entries).

Sub-pathway: alpha-ribazole from 5,6-dimethylbenzimidazole
Step 1 of 2: nicotinate-nucleotide--dimethylbenzimidazole phosphoribosyltransferase (EC 2.4.2.21). Genes: cobT (LP52_22045, A0A0C2FCP7)
  5,6-dimethylbenzimidazole + nicotinate beta-D-ribonucleotide = alpha-ribazole 5'-phosphate + nicotinate + H(+) [RHEA:11196]
